Pyrimidine metabolism - Exiguobacterium sibiricum
KEGG pathway esi00240
Organism: Exiguobacterium sibiricum (Prokaryotes > Bacteria > Bacilli > Exiguobacterium)
The steps and any description are KEGG's general ones. This genome's genes are matched to them by orthology.
Class: Metabolism > Nucleotide metabolism

Pyrimidine ribonucleotide biosynthesis, UMP => UDP/UTP,CDP/CTP (module M00052, complete in this genome):
1) UMP <=> UDP. ATP + UMP <=> ADP + UDP (R00158, EC 2.7.4.22). Catalysed by uridylate kinase: Exig_1849.
2) UDP <=> UTP. ATP + UDP <=> ADP + UTP (R00156, EC 2.7.4.6). Catalysed by nucleoside-diphosphate kinase: Exig_1797.
3) UTP => CTP. ATP + UTP + Ammonia <=> ADP + Orthophosphate + CTP (R00571, EC 6.3.4.2). Catalysed by CTP synthase: Exig_2734. Alternatively: ATP + UTP + L-Glutamine + H2O <=> ADP + Orthophosphate + CTP + L-Glutamate (R00573, EC 6.3.4.2). Catalysed by CTP synthase: Exig_2734.
4) CTP <=> CDP. ATP + CDP <=> ADP + CTP (R00570, EC 2.7.4.6). Catalysed by nucleoside-diphosphate kinase: Exig_1797.

Deoxyribonucleotide biosynthesis, ADP/GDP/CDP/UDP => dATP/dGTP/dCTP/dUTP (module M00053, complete in this genome):
1) ADP => dADP. dADP + Thioredoxin disulfide + H2O <=> Thioredoxin + ADP (R02017, EC 1.17.4.1). Catalysed by ribonucleoside-diphosphate reductase alpha chain: Exig_2295; ribonucleoside-diphosphate reductase beta chain: Exig_2293.
2) dADP => dATP. ATP + dADP <=> ADP + dATP (R01137, EC 2.7.4.6). Catalysed by nucleoside-diphosphate kinase: Exig_1797.
3) New starting compound: GDP => dGDP. dGDP + Thioredoxin disulfide + H2O <=> GDP + Thioredoxin (R02019, EC 1.17.4.1). Catalysed by ribonucleoside-diphosphate reductase alpha chain: Exig_2295; ribonucleoside-diphosphate reductase beta chain: Exig_2293.
4) dGDP => dGTP. ATP + dGDP <=> ADP + dGTP (R01857, EC 2.7.4.6). Catalysed by nucleoside-diphosphate kinase: Exig_1797.
5) New starting compound: CDP => dCDP. dCDP + Thioredoxin disulfide + H2O <=> Thioredoxin + CDP (R02024, EC 1.17.4.1). Catalysed by ribonucleoside-diphosphate reductase alpha chain: Exig_2295; ribonucleoside-diphosphate reductase beta chain: Exig_2293.
6) dCDP <=> dCTP. ATP + dCDP <=> ADP + dCTP (R02326, EC 2.7.4.6). Catalysed by nucleoside-diphosphate kinase: Exig_1797.
7) New starting compound: UDP => dUDP. dUDP + Thioredoxin disulfide + H2O <=> Thioredoxin + UDP (R02018, EC 1.17.4.1). Catalysed by ribonucleoside-diphosphate reductase alpha chain: Exig_2295; ribonucleoside-diphosphate reductase beta chain: Exig_2293.
8) dUDP <=> dUTP. ATP + dUDP <=> ADP + dUTP (R02331, EC 2.7.4.6). Catalysed by nucleoside-diphosphate kinase: Exig_1797.

De novo pyrimidine biosynthesis, glutamine (+ PRPP) => UMP (module M00051, partly present):
1) L-Glutamine => Carbamoyl phosphate. 2 ATP + L-Glutamine + HCO3- + H2O <=> 2 ADP + Orthophosphate + L-Glutamate + Carbamoyl phosphate (R00575, EC 6.3.5.5). Catalysed by carbamoyl-phosphate synthase large subunit: Exig_0573, Exig_1943, Exig_2578; carbamoyl-phosphate synthase small subunit: Exig_0572, Exig_1944.
2) Carbamoyl phosphate => N-Carbamoyl-L-aspartate. Carbamoyl phosphate + L-Aspartate <=> Orthophosphate + N-Carbamoyl-L-aspartate (R01397, EC 2.1.3.2). Catalysed by aspartate carbamoyltransferase catalytic subunit: Exig_1946.
3) N-Carbamoyl-L-aspartate <=> (S)-Dihydroorotate. (S)-Dihydroorotate + H2O <=> N-Carbamoyl-L-aspartate (R01993, EC 3.5.2.3). Catalysed by dihydroorotase: Exig_1945.
4) (S)-Dihydroorotate <=> Orotate. (S)-Dihydroorotate + NAD+ <=> Orotate + H+ + NADH (R01869, EC 1.3.1.14). Catalysed by dihydroorotate dehydrogenase electron transfer subunit: Exig_1942; dihydroorotate dehydrogenase (NAD+) catalytic subunit: Exig_1941.
5) Orotate + 5-Phospho-alpha-D-ribose 1-diphosphate <=> Orotidine 5'-phosphate. Orotidine 5'-phosphate + Diphosphate <=> Orotate + 5-Phospho-alpha-D-ribose 1-diphosphate (R01870, EC 2.4.2.10). Catalysed by orotate phosphoribosyltransferase: Exig_1939.
6) Orotidine 5'-phosphate => UMP. Orotidine 5'-phosphate <=> UMP + CO2 (R00965, EC 4.1.1.23). Catalysed by orotidine-5'-phosphate decarboxylase: Exig_1940.

Pyrimidine deoxyribonucleotide biosynthesis, UDP => dTTP (module M00938, partly present):
1) UDP => dUDP. Reaction R02018 (Exig_2295, Exig_2293), as in step 7 of module M00053.
2) dUDP <=> dUTP. Reaction R02331 (Exig_1797), as in step 8 of module M00053.
3) dUTP => dUMP. Reaction R02100. No gene is listed for this step.
4) dUMP => dTMP. dUMP + 5,10-Methylenetetrahydrofolate <=> Dihydrofolate + dTMP (R02101, EC 2.1.1.45). Catalysed by thymidylate synthase: Exig_1741.
5) dTMP => dTDP. ATP + dTMP <=> ADP + dTDP (R02094, EC 2.7.4.9). Catalysed by dTMP kinase: Exig_0023.
6) dTDP <=> dTTP. ATP + dTDP <=> ADP + dTTP (R02093, EC 2.7.4.6). Catalysed by nucleoside-diphosphate kinase: Exig_1797.

Further reactions:
  Uracil => UMP. UMP + Diphosphate <=> Uracil + 5-Phospho-alpha-D-ribose 1-diphosphate (R00966, EC 2.4.2.9). Catalysed by uracil phosphoribosyltransferase: Exig_2687; pyrimidine operon attenuation protein / uracil phosphoribosyltransferase: Exig_1948.
  Uridine => UMP. ATP + Uridine <=> ADP + UMP (R00964, EC 2.7.1.48). Catalysed by uridine kinase: Exig_2067.
  Uridine => UMP. UTP + Uridine <=> UDP + UMP (R00967). Catalysed by uridine kinase: Exig_2067.
  Uridine => UMP. GTP + Uridine <=> GDP + UMP (R00968, EC 2.7.1.48). Catalysed by uridine kinase: Exig_2067.
  Uridine => UMP. ITP + Uridine <=> IDP + UMP (R00970). Catalysed by uridine kinase: Exig_2067.
  Uridine <=> Uracil. Uridine + Orthophosphate <=> Uracil + alpha-D-Ribose 1-phosphate (R01876, EC 2.4.2.2). Catalysed by pyrimidine-nucleoside phosphorylase: Exig_1004.
  Uridine => UMP. dGTP + Uridine <=> dGDP + UMP (R01880). Catalysed by uridine kinase: Exig_2067.
  Uridine => UMP. dTTP + Uridine <=> dTDP + UMP (R02097). Catalysed by uridine kinase: Exig_2067.
  Uridine => UMP. dCTP + Uridine <=> dCDP + UMP (R02327). Catalysed by uridine kinase: Exig_2067.
  Uridine => UMP. dUTP + Uridine <=> dUDP + UMP (R02332). Catalysed by uridine kinase: Exig_2067.
  dUMP => dUDP. ATP + dUMP <=> ADP + dUDP (R02098, EC 2.7.4.9). Catalysed by dTMP kinase: Exig_0023.
  Deoxyuridine => dUMP. ATP + Deoxyuridine <=> ADP + dUMP (R02099, EC 2.7.1.21). Catalysed by thymidine kinase: Exig_2722.
  Deoxyuridine <=> Uracil. Deoxyuridine + Orthophosphate <=> Uracil + 2-Deoxy-D-ribose 1-phosphate (R02484, EC 2.4.2.2). Catalysed by pyrimidine-nucleoside phosphorylase: Exig_1004.
  Thymidine => dTMP. ATP + Thymidine <=> ADP + dTMP (R01567, EC 2.7.1.21). Catalysed by thymidine kinase: Exig_2722.
  Thymidine <=> Thymine + 2-Deoxy-D-ribose 1-phosphate. Thymidine + Orthophosphate <=> Thymine + 2-Deoxy-D-ribose 1-phosphate (R01570, EC 2.4.2.2). Catalysed by pyrimidine-nucleoside phosphorylase: Exig_1004.
  UTP => dUTP. UTP + Formate <=> dUTP + CO2 + H2O (R11635, EC 1.1.98.6). Catalysed by ribonucleoside-triphosphate reductase (formate): Exig_1050.
  Cytosine <=> Cytidine. Cytidine + Orthophosphate <=> Cytosine + alpha-D-Ribose 1-phosphate (R02296, EC 2.4.2.2). Catalysed by pyrimidine-nucleoside phosphorylase: Exig_1004.
  Cytidine => CMP. ATP + Cytidine <=> ADP + CMP (R00513, EC 2.7.1.48). Catalysed by uridine kinase: Exig_2067.
  Cytidine => CMP. UTP + Cytidine <=> UDP + CMP (R00516). Catalysed by uridine kinase: Exig_2067.
  CMP <=> CDP. ATP + CMP <=> ADP + CDP (R00512, EC 2.7.4.25). Catalysed by CMP/dCMP kinase: Exig_1808.
  dCMP => dUMP. dCMP + H2O <=> dUMP + Ammonia (R01663, EC 3.5.4.12). Catalysed by dCMP deaminase: Exig_1750.
  Deoxycytidine => dCMP. ATP + Deoxycytidine <=> ADP + dCMP (R01666, EC 2.7.1.74). Catalysed by deoxyadenosine/deoxycytidine kinase: Exig_0015.
  dCMP <=> dCDP. ATP + dCMP <=> ADP + dCDP (R01665, EC 2.7.4.25). Catalysed by CMP/dCMP kinase: Exig_1808.
  2'-Deoxy-5-hydroxymethylcytidine-5'-diphosphate => 2'-Deoxy-5-hydroxymethylcytidine-5'-triphosphate. 2'-Deoxy-5-hydroxymethylcytidine-5'-diphosphate + ATP <=> 2'-Deoxy-5-hydroxymethylcytidine-5'-triphosphate + ADP (R00139, EC 2.7.4.6). Catalysed by nucleoside-diphosphate kinase: Exig_1797.
  Deoxycytidine => Deoxyuridine. Deoxycytidine + H2O <=> Deoxyuridine + Ammonia (R02485, EC 3.5.4.5). Catalysed by cytidine deaminase: Exig_0824.
  Cytidine => CMP. GTP + Cytidine <=> GDP + CMP (R00517, EC 2.7.1.48). Catalysed by uridine kinase: Exig_2067.
  Cytidine => CMP. dATP + Cytidine <=> dADP + CMP (R01548). Catalysed by uridine kinase: Exig_2067.
  Cytidine => Uridine. Cytidine + H2O <=> Uridine + Ammonia (R01878, EC 3.5.4.5). Catalysed by cytidine deaminase: Exig_0824.
  Cytidine => CMP. dGTP + Cytidine <=> dGDP + CMP (R02091). Catalysed by uridine kinase: Exig_2067.
  Cytidine => CMP. dCTP + Cytidine <=> dCDP + CMP (R02371). Catalysed by uridine kinase: Exig_2067.
  Cytidine => CMP. dUTP + Cytidine <=> dUDP + CMP (R02372). Catalysed by uridine kinase: Exig_2067.
  CTP => dCTP. CTP + Formate <=> dCTP + CO2 + H2O (R11636, EC 1.1.98.6). Catalysed by ribonucleoside-triphosphate reductase (formate): Exig_1050.
  2',3'-Cyclic UMP => 3'-UMP. 2',3'-Cyclic UMP + H2O <=> 3'-UMP (R03538, EC 3.1.4.16). Catalysed by 2',3'-cyclic-nucleotide 2'-phosphodiesterase / 3'-nucleotidase: Exig_1235; 2',3'-cyclic-nucleotide 2'-phosphodiesterase: Exig_1028.
  3'-UMP => Uridine. 3'-UMP + H2O <=> Uridine + Orthophosphate (R01877, EC 3.1.3.6). Catalysed by 2',3'-cyclic-nucleotide 2'-phosphodiesterase / 3'-nucleotidase: Exig_1235.
  2',3'-Cyclic CMP => 3'-CMP. 2',3'-Cyclic CMP + H2O <=> 3'-CMP (R03929, EC 3.1.4.16). Catalysed by 2',3'-cyclic-nucleotide 2'-phosphodiesterase / 3'-nucleotidase: Exig_1235; 2',3'-cyclic-nucleotide 2'-phosphodiesterase: Exig_1028.
  3'-CMP => Cytidine. 3'-CMP + H2O <=> Cytidine + Orthophosphate (R02370, EC 3.1.3.6). Catalysed by 2',3'-cyclic-nucleotide 2'-phosphodiesterase / 3'-nucleotidase: Exig_1235.

Modules complete in this genome:
  Pyrimidine ribonucleotide biosynthesis, UMP => UDP/UTP,CDP/CTP (M00052)
  Deoxyribonucleotide biosynthesis, ADP/GDP/CDP/UDP => dATP/dGTP/dCTP/dUTP (M00053)
